Organism: Asparagus officinalis
Source: MapMan bin assignment (PLAZA 5.0)

Genes assigned to this bin (2):
- evm.TU.AsparagusV1_10.353.V1.1
- evm.TU.AsparagusV1_04.1696.V1.1

MapMan bin: RNA processing > organelle machinery > plastidial mRNA stabilisation > ribonucleoprotein (CP33b)
Identifier: 16.11.2.4
Parent bin: RNA processing > organelle machinery > plastidial mRNA stabilisation
